Photosynthesis > photophosphorylation > photosystem II > photosynthetic acclimation > non-photochemical quenching (NPQ) > qE/qZ-type quenching > regulatory protein (DLDG1)
Phyllostachys edulis, MapMan bin assignment (PLAZA 5.0)

Identifier: 1.1.1.5.3.1.5
Parent bin: Photosynthesis > photophosphorylation > photosystem II > photosynthetic acclimation > non-photochemical quenching (NPQ) > qE/qZ-type quenching

Genes assigned to this bin (2):
- PH02Gene01731
- PH02Gene28587
